A KEGG organism pathway
Organism: Chryseobacterium piperi (Prokaryotes > Bacteria > Bacteroidota > Chryseobacterium)
Projected from a reference pathway through KEGG orthologs, so not all of it need apply to this organism.

Reaction sequence 1 (genes listed for only part of it)
Step 1: Chorismate <=> Isochorismate (R01717, EC 5.4.4.2). Catalysed by isochorismate synthase: CJF12_00375.
Step 2: Isochorismate => 2-Succinyl-5-enolpyruvyl-6-hydroxy-3-cyclohexene-1-carboxylate. Isochorismate + 2-Oxoglutarate <=> 2-Succinyl-5-enolpyruvyl-6-hydroxy-3-cyclohexene-1-carboxylate + CO2 (R08165, EC 2.2.1.9). Catalysed by 2-succinyl-5-enolpyruvyl-6-hydroxy-3-cyclohexene-1-carboxylate synthase: menD (CJF12_14930).
Step 3: 2-Succinyl-5-enolpyruvyl-6-hydroxy-3-cyclohexene-1-carboxylate => (1R,6R)-6-Hydroxy-2-succinylcyclohexa-2,4-diene-1-carboxylate. Reaction R08166. No gene is listed for this step.
Step 4: (1R,6R)-6-Hydroxy-2-succinylcyclohexa-2,4-diene-1-carboxylate => 2-Succinylbenzoate. 2-Succinylbenzoate + H2O <=> (1R,6R)-6-Hydroxy-2-succinylcyclohexa-2,4-diene-1-carboxylate (R04031, EC 4.2.1.113). Catalysed by o-succinylbenzoate synthase: CJF12_00250.
Step 5: 2-Succinylbenzoate => 2-Succinylbenzoyl-CoA. ATP + 2-Succinylbenzoate + CoA <=> AMP + Diphosphate + 2-Succinylbenzoyl-CoA (R04030, EC 6.2.1.26). Catalysed by o-succinylbenzoate---CoA ligase: CJF12_17685.
Step 6: 2-Succinylbenzoyl-CoA <=> 1,4-Dihydroxy-2-naphthoyl-CoA. 2-Succinylbenzoyl-CoA <=> 1,4-Dihydroxy-2-naphthoyl-CoA + H2O (R07263, EC 4.1.3.36). Catalysed by naphthoate synthase: CJF12_03325.
Step 7: 1,4-Dihydroxy-2-naphthoyl-CoA => 1,4-Dihydroxy-2-naphthoate. 1,4-Dihydroxy-2-naphthoyl-CoA + H2O <=> 1,4-Dihydroxy-2-naphthoate + CoA (R07262, EC 3.1.2.28). Catalysed by 1,4-dihydroxy-2-naphthoyl-CoA hydrolase: CJF12_00380.
Step 8: 1,4-Dihydroxy-2-naphthoate + all-trans-Polyprenyl diphosphate => Demethylmenaquinol. all-trans-Polyprenyl diphosphate + 1,4-Dihydroxy-2-naphthoate <=> Demethylmenaquinol + Diphosphate + CO2 (R10757, EC 2.5.1.74). Catalysed by 1,4-dihydroxy-2-naphthoate polyprenyltransferase: menA (CJF12_03330).
Step 9: Demethylmenaquinol => Menaquinol. Demethylmenaquinol + S-Adenosyl-L-methionine <=> Menaquinol + S-Adenosyl-L-homocysteine (R09736, EC 2.1.1.163). Catalysed by demethylmenaquinone methyltransferase / 2-methoxy-6-polyprenyl-1,4-benzoquinol methylase: CJF12_07315.

Further reactions
* 2-Methoxy-6-all-trans-polyprenyl-1,4-benzoquinol => 5-Methoxy-2-methyl-3-(all-trans-polyprenyl)benzene-1,4-diol. S-Adenosyl-L-methionine + 2-Methoxy-6-all-trans-polyprenyl-1,4-benzoquinol <=> S-Adenosyl-L-homocysteine + 5-Methoxy-2-methyl-3-(all-trans-polyprenyl)benzene-1,4-diol (R09737, EC 2.1.1.201). Catalysed by demethylmenaquinone methyltransferase / 2-methoxy-6-polyprenyl-1,4-benzoquinol methylase: CJF12_07315.
* Phylloquinone => Phylloquinol. Phylloquinone + NADH + H+ <=> Phylloquinol + NAD+ (R03816, EC 1.6.5.2). Catalysed by NAD(P)H dehydrogenase (quinone): CJF12_05165, CJF12_08500, CJF12_13775, CJF12_18690; NAD(P)H dehydrogenase (quinone): CJF12_18720.
* Menaquinone => Menaquinol. Menaquinone + H+ + NADH <=> Menaquinol + NAD+ (R02964, EC 1.6.5.2). Catalysed by NAD(P)H dehydrogenase (quinone): CJF12_05165, CJF12_08500, CJF12_13775, CJF12_18690; NAD(P)H dehydrogenase (quinone): CJF12_18720.
* 3-(4-Hydroxyphenyl)pyruvate => Homogentisate. 3-(4-Hydroxyphenyl)pyruvate + Oxygen <=> Homogentisate + CO2 (R02521, EC 1.13.11.27). Catalysed by 4-hydroxyphenylpyruvate dioxygenase: hppD (CJF12_09660).
* 2-Polyprenyl-6-methoxy-1,4-benzoquinone + S-Adenosyl-L-methionine <=> 2-Polyprenyl-3-methyl-6-methoxy-1,4-benzoquinone + S-Adenosyl-L-homocysteine (R08774). Catalysed by demethylmenaquinone methyltransferase / 2-methoxy-6-polyprenyl-1,4-benzoquinol methylase: CJF12_07315.

This pathway is Ubiquinone and other terpenoid-quinone biosynthesis - Chryseobacterium piperi.
KEGG pathway cpip00130
Class: Metabolism > Metabolism of cofactors and vitamins
